Clusters of the STRING functional association network
Organism: Oryza sativa Japonica Group

Positive regulation of auxin mediated signaling pathway, and SANT  SWI3, ADA2, N-CoR and TFIIIB DNA-binding domains: A0A0P0UZP4, A0A0P0VV85, A0A0P0X4C9, A0A0P0X5E5, Q0DH57_ORYSJ, Q10KS8_ORYSJ, Q6AU56_ORYSJ
Mixed, incl. Jacalin-like lectin domain, plant, and NAF domain: B9G0A1_ORYSJ, CIPK13, CML30, Q6YXH1_ORYSJ, Q8L650_ORYSJ
AtDRB-like, second double-stranded RNA binding domain, plant, and Sulphate anion transporter, conserved site: A0A0P0YAP8, DRB5, DRB2, Q10QI4_ORYSJ, Q9AQV2_ORYSJ, DRB6
AUX/IAA domain, and Transport inhibitor response 1 domain: A0A0P0UYB6, A0A0P0VB69, A0A0P0W916, A0A0P0WJK8, A0A0P0WJW4, A0A0P0WVU2, A0A0P0X9G2, A0A0P0X9I5, IAA4, ARF16, IAA16, IAA30, IAA31, Q0DA14_ORYSJ, ARF14, OsJ_17141, IAA10, ARF9, IAA5, ARF2, IAA13, Q10L11_ORYSJ, ARF24, TIRC_ORYSJ, MYBAS2, Q53RK4_ORYSJ, ARF3, IAA3, ARF1, IAA1, IAA18, IAA21, IAA26, IAA23, IAA15, IAA19, IAA7, ARF7, IAA8, IAA24, IAA17, IAA11, IAA12, OsJ_14626, IAA14, Q8H335_ORYSJ, IAA6, ARF11, ARF15, IAA2
AUX/IAA domain, and Transport inhibitor response 1 domain: A0A0P0UYB6, A0A0P0VB69, A0A0P0W916, A0A0P0WJK8, A0A0P0WJW4, A0A0P0WVU2, IAA4, ARF16, IAA16, IAA30, IAA31, Q0DA14_ORYSJ, ARF14, OsJ_17141, IAA10, ARF9, IAA5, ARF2, IAA13, Q10L11_ORYSJ, TIRC_ORYSJ, Q53RK4_ORYSJ, ARF3, IAA3, ARF1, IAA1, IAA18, IAA21, IAA26, IAA23, IAA15, IAA19, IAA7, ARF7, IAA8, IAA24, IAA17, IAA11, IAA12, OsJ_14626, IAA14, IAA6, ARF11, ARF15, IAA2
AUX/IAA domain, and Transport inhibitor response 1 domain: A0A0P0UYB6, A0A0P0VB69, A0A0P0W916, A0A0P0WVU2, IAA4, ARF16, IAA16, IAA31, Q0DA14_ORYSJ, ARF14, OsJ_17141, IAA10, ARF9, IAA5, ARF2, IAA13, TIRC_ORYSJ, ARF3, IAA3, ARF1, IAA1, IAA18, IAA21, IAA26, IAA23, IAA15, IAA19, IAA7, ARF7, IAA8, IAA24, IAA17, IAA11, IAA12, OsJ_14626, IAA14, IAA6, ARF11, ARF15, IAA2
AUX/IAA protein, and Auxin response factor domain: IAA4, ARF16, IAA16, IAA31, ARF14, OsJ_17141, IAA10, ARF9, IAA5, ARF2, IAA13, TIRC_ORYSJ, ARF3, IAA3, ARF1, IAA1, IAA18, IAA21, IAA26, IAA23, IAA15, IAA19, IAA7, ARF7, IAA8, IAA24, IAA17, IAA11, IAA12, OsJ_14626, IAA14, IAA6, ARF11, ARF15, IAA2
AUX/IAA domain: IAA4, ARF16, IAA16, IAA31, ARF14, OsJ_17141, IAA10, ARF9, IAA5, ARF2, IAA13, TIRC_ORYSJ, ARF3, IAA3, ARF1, IAA18, IAA26, IAA15, IAA19, IAA7, ARF7, IAA8, IAA24, IAA17, IAA11, IAA12, IAA14, ARF11, ARF15, IAA2
AUX/IAA family: ARF16, IAA16, IAA31, ARF14, OsJ_17141, IAA10, ARF9, ARF2, IAA13, IAA3, ARF1, IAA18, IAA15, IAA19, IAA7, ARF7, IAA8, IAA24, IAA17, IAA11, IAA12, IAA14, ARF11, ARF15
AUX/IAA family: ARF16, IAA31, OsJ_17141, IAA10, ARF9, ARF2, IAA13, IAA3, ARF1, IAA15, IAA19, IAA7, ARF7, IAA8, IAA24, IAA17, IAA14, ARF11
AUX/IAA family: ARF16, OsJ_17141, IAA10, ARF9, IAA13, IAA3, IAA19, IAA7, ARF7, IAA24, IAA14, ARF11
AUX/IAA family: ARF9, IAA13, IAA3, ARF7, IAA14, ARF11
Transport inhibitor response 1 domain, and AUX/IAA family: ARF16, OsJ_17141, IAA10, IAA19, IAA24
Mixed, incl. Procambium histogenesis, and Homeobox-leucine zipper protein, class I, plant: Q0DY98_ORYSJ, HOX6, Q6AT85_ORYSJ, Q6Z1G2_ORYSJ, TIL1
Mixed, incl. MYB-CC type transfactor, LHEQLE motif, and Transcription activator GLK1/2-like: A0A0P0V2F8, A0A0P0W3S9, A0A0P0WCI6, A0A0P0Y594, A0A0P0YC37, Q0D3I5_ORYSJ, Q0J995_ORYSJ, Q10M30_ORYSJ, Q2QQB5_ORYSJ, Q2R1H2_ORYSJ, GLK1, ML4, Q6YUV0_ORYSJ, Q8H017_ORYSJ, Q8S1M4_ORYSJ, Q8W2U9_ORYSJ
Mixed, incl. MYB-CC type transfactor, LHEQLE motif, and Negative regulation of cytokinin-activated signaling pathway: A0A0P0W3S9, A0A0P0WCI6, A0A0P0YC37, Q0D3I5_ORYSJ, Q0J995_ORYSJ, Q10M30_ORYSJ, Q2QQB5_ORYSJ, Q2R1H2_ORYSJ, Q8S1M4_ORYSJ, Q8W2U9_ORYSJ
Mixed, incl. Negative regulation of cytokinin-activated signaling pathway, and MYB-CC type transfactor, LHEQLE motif: A0A0P0W3S9, A0A0P0YC37, Q0D3I5_ORYSJ, Q2R1H2_ORYSJ, Q8W2U9_ORYSJ
Mixed, incl. Pentatricopeptide repeat-containing protein DG1/EMB2279-like, and Negative regulation of DNA endoreduplication: A0A0P0V8N6, A0A0P0WKJ4, A0A0P0WV62, A0A0P0XKT1, Q6K270_ORYSJ
STAR protein, homodimerisation region, and Non-membrane spanning protein tyrosine kinase activity: A0A0P0V928, B7FAH5_ORYSJ, Q0DH98_ORYSJ, Q0J845_ORYSJ, Q0JBA5_ORYSJ, Q10MU0_ORYSJ, Q2QXN1_ORYSJ, Q5N8G9_ORYSJ, Q5QMM5_ORYSJ, Q60DW1_ORYSJ, Q6YTV8_ORYSJ, Q6ZFF2_ORYSJ, Q6ZJV9_ORYSJ, SPIN1, Q7X7J3_ORYSJ, Q851Z3_ORYSJ, Q8H2M0_ORYSJ
SNARE complex, and Remorin, N-terminal: A0A0N7KGH5, A0A0N7KPH9, A0A0N7KQE2, A0A0P0VCG7, A0A0P0VRQ3, A0A0P0WTN0, A0A0P0WUG8, A0A0P0XAK8, A0A0P0Y804, A0A0P0Y8F6, B9GBY2_ORYSJ, C7IXR9_ORYSJ, Q0DYC1_ORYSJ, Q0IS92_ORYSJ, Q0JC89_ORYSJ, Q10SU0_ORYSJ, Q2QP84_ORYSJ, Q2RA23_ORYSJ, Q2RA30_ORYSJ, Q337E7_ORYSJ, Q5JMS0_ORYSJ, Q5JMS3_ORYSJ, Q5N9F2_ORYSJ, Q5NAX9_ORYSJ, Q5VRL4_ORYSJ, Q65X08_ORYSJ, Q6AT61_ORYSJ, Q6EQ07_ORYSJ, Q6H4Y9_ORYSJ, Q6H674_ORYSJ, Q6H7R8_ORYSJ, Q6K2Z1_ORYSJ, Q6K710_ORYSJ, Q6KAA6_ORYSJ, Q6UU98_ORYSJ, Q6YS11_ORYSJ, Q6YUT2_ORYSJ, Q6YUW7_ORYSJ, Q6YZC6_ORYSJ, Q6YZF6_ORYSJ, Q6Z1L9_ORYSJ, Q6Z2M4_ORYSJ, Q6Z9I2_ORYSJ, Q6ZBW9_ORYSJ, Q7X6D9_ORYSJ, Q7X7I8_ORYSJ, Q7XIE2_ORYSJ, Q7XMK5_ORYSJ, SLY1, Q852J3_ORYSJ, P0432B10.5, Q8S0N4_ORYSJ, Q8S9S2_ORYSJ, Q9LGF8_ORYSJ, Q9S7H0_ORYSJ
SNARE complex, and Remorin, N-terminal: A0A0N7KGH5, A0A0N7KPH9, A0A0N7KQE2, A0A0P0VRQ3, A0A0P0WTN0, A0A0P0WUG8, A0A0P0Y804, C7IXR9_ORYSJ, Q0DYC1_ORYSJ, Q0JC89_ORYSJ, Q10SU0_ORYSJ, Q2QP84_ORYSJ, Q2RA30_ORYSJ, Q337E7_ORYSJ, Q5JMS0_ORYSJ, Q5JMS3_ORYSJ, Q5N9F2_ORYSJ, Q5VRL4_ORYSJ, Q65X08_ORYSJ, Q6AT61_ORYSJ, Q6EQ07_ORYSJ, Q6K710_ORYSJ, Q6KAA6_ORYSJ, Q6UU98_ORYSJ, Q6YS11_ORYSJ, Q6YUT2_ORYSJ, Q6Z1L9_ORYSJ, Q6Z2M4_ORYSJ, Q6Z9I2_ORYSJ, Q6ZBW9_ORYSJ, Q7X6D9_ORYSJ, Q7XIE2_ORYSJ, Q7XMK5_ORYSJ, SLY1, P0432B10.5, Q8S0N4_ORYSJ, Q8S9S2_ORYSJ, Q9LGF8_ORYSJ, Q9S7H0_ORYSJ
SNARE complex, and Transcytosis: A0A0N7KGH5, A0A0N7KQE2, A0A0P0WTN0, A0A0P0WUG8, A0A0P0Y804, C7IXR9_ORYSJ, Q0DYC1_ORYSJ, Q0JC89_ORYSJ, Q10SU0_ORYSJ, Q2QP84_ORYSJ, Q2RA30_ORYSJ, Q5JMS0_ORYSJ, Q5JMS3_ORYSJ, Q5N9F2_ORYSJ, Q5VRL4_ORYSJ, Q65X08_ORYSJ, Q6AT61_ORYSJ, Q6EQ07_ORYSJ, Q6K710_ORYSJ, Q6UU98_ORYSJ, Q6YS11_ORYSJ, Q6YUT2_ORYSJ, Q6Z1L9_ORYSJ, Q6Z2M4_ORYSJ, Q6Z9I2_ORYSJ, Q6ZBW9_ORYSJ, Q7X6D9_ORYSJ, Q7XIE2_ORYSJ, SLY1, P0432B10.5, Q8S0N4_ORYSJ, Q8S9S2_ORYSJ, Q9LGF8_ORYSJ, Q9S7H0_ORYSJ
SNARE complex: A0A0N7KGH5, C7IXR9_ORYSJ, Q0DYC1_ORYSJ, Q0JC89_ORYSJ, Q2RA30_ORYSJ, Q5JMS0_ORYSJ, Q5JMS3_ORYSJ, Q5N9F2_ORYSJ, Q5VRL4_ORYSJ, Q65X08_ORYSJ, Q6UU98_ORYSJ, Q6YS11_ORYSJ, Q6YUT2_ORYSJ, Q6Z1L9_ORYSJ, Q7X6D9_ORYSJ, P0432B10.5, Q8S0N4_ORYSJ, Q8S9S2_ORYSJ, Q9S7H0_ORYSJ
Syntaxin, and YKT6, SNARE motif: A0A0N7KGH5, C7IXR9_ORYSJ, Q0DYC1_ORYSJ, Q5JMS0_ORYSJ, Q5JMS3_ORYSJ, Q5N9F2_ORYSJ, Q5VRL4_ORYSJ, Q6UU98_ORYSJ, Q6YS11_ORYSJ, Q6YUT2_ORYSJ, Q6Z1L9_ORYSJ, Q8S0N4_ORYSJ, Q8S9S2_ORYSJ, Q9S7H0_ORYSJ
Mixed, incl. Vesicle transport v-SNARE, N-terminal, and YKT6, SNARE motif: A0A0N7KGH5, Q5JMS3_ORYSJ, Q5VRL4_ORYSJ, Q6YUT2_ORYSJ, Q8S0N4_ORYSJ, Q8S9S2_ORYSJ
STAR protein, homodimerisation region, and Non-membrane spanning protein tyrosine kinase activity: A0A0P0V928, Q0DH98_ORYSJ, Q0J845_ORYSJ, Q0JBA5_ORYSJ, Q5N8G9_ORYSJ, Q5QMM5_ORYSJ, Q60DW1_ORYSJ, Q6ZFF2_ORYSJ
SNARE complex disassembly, and SNARE domain: Q0JC89_ORYSJ, Q2RA30_ORYSJ, Q65X08_ORYSJ, Q7X6D9_ORYSJ, P0432B10.5
Mixed, incl. Golgi SNAP receptor complex, subunit 1, and Transcytosis: A0A0N7KQE2, A0A0P0WTN0, Q2QP84_ORYSJ, Q6AT61_ORYSJ, Q6EQ07_ORYSJ, Q6K710_ORYSJ, Q6Z2M4_ORYSJ, Q6Z9I2_ORYSJ, Q6ZBW9_ORYSJ, SLY1, Q9LGF8_ORYSJ
Mixed, incl. BET1, SNARE domain, and GOSR2/Membrin/Bos1: A0A0P0WTN0, Q6AT61_ORYSJ, Q6K710_ORYSJ, SLY1, Q9LGF8_ORYSJ
Mixed, incl. Membrane fusion protein Use1, and Dsl1/NZR complex: A0A0P0VCG7, A0A0P0XAK8, A0A0P0Y8F6, B9GBY2_ORYSJ, Q0IS92_ORYSJ, Q5NAX9_ORYSJ, Q6H4Y9_ORYSJ, Q6H674_ORYSJ, Q6H7R8_ORYSJ, Q6K2Z1_ORYSJ, Q6YUW7_ORYSJ, Q6YZC6_ORYSJ, Q6YZF6_ORYSJ, Q7X7I8_ORYSJ, Q852J3_ORYSJ
Mixed, incl. Membrane fusion protein Use1, and RINT-1/Tip20: B9GBY2_ORYSJ, Q5NAX9_ORYSJ, Q6H674_ORYSJ, Q6K2Z1_ORYSJ, Q6YUW7_ORYSJ, Q6YZC6_ORYSJ
Dsl1/NZR complex, and Membrane fusion protein Use1: A0A0P0VCG7, A0A0P0XAK8, A0A0P0Y8F6, Q0IS92_ORYSJ, Q6YZF6_ORYSJ
Mixed, incl. Helical region found in SNAREs, and Secretory granule: A0A0P0VIH5, A0A0P0VIN1, A0A0P0X6V1, A0A0P0X8H6, Q10Q25_ORYSJ, Q33B02_ORYSJ, P0001H02.27, Q5VRF6_ORYSJ, Q69SJ1_ORYSJ, Q69X85_ORYSJ, Q6F3B4_ORYSJ, Q6H766_ORYSJ, Q6H8D0_ORYSJ, Q6YZI8_ORYSJ, SEC1A_ORYSJ, SYP111, Q8H3D2_ORYSJ, Q9LWK1_ORYSJ
Helical region found in SNAREs, and Secretory granule: A0A0P0VIH5, A0A0P0VIN1, A0A0P0X8H6, Q10Q25_ORYSJ, P0001H02.27, Q5VRF6_ORYSJ, Q69X85_ORYSJ, Q6F3B4_ORYSJ, Q6H766_ORYSJ, Q6H8D0_ORYSJ, Q6YZI8_ORYSJ, SEC1A_ORYSJ, SYP111
Helical region found in SNAREs, and Secretory granule: A0A0P0VIN1, Q10Q25_ORYSJ, Q69X85_ORYSJ, Q6H766_ORYSJ, Q6H8D0_ORYSJ, SEC1A_ORYSJ, SYP111
Retrograde transport at the Trans-Golgi-Network, and ARF-like small GTPases: A0A0N7KE95, A0A0P0V8W3, A0A0P0W7J0, A0A0P0WZV8, A0A0P0XZ20, B9F3M7_ORYSJ, Q0DAX4_ORYSJ, Q0DNR9_ORYSJ, Q0DTU0_ORYSJ, Q2QP91_ORYSJ, Q2QXE9_ORYSJ, Q336V4_ORYSJ, Q337J1_ORYSJ, Q65XH1_ORYSJ, Q6AT30_ORYSJ, Q6K3A8_ORYSJ, Q6Z3F8_ORYSJ, Q6ZLF0_ORYSJ, Q75KN8_ORYSJ, Q75LE2_ORYSJ, Q7XI38_ORYSJ, Q7Y1L1_ORYSJ, Q84LH7_ORYSJ, Q9LDC9_ORYSJ
Retrograde transport at the Trans-Golgi-Network, and EARP complex: A0A0N7KE95, A0A0P0V8W3, A0A0P0W7J0, A0A0P0WZV8, A0A0P0XZ20, Q0DNR9_ORYSJ, Q0DTU0_ORYSJ, Q2QP91_ORYSJ, Q336V4_ORYSJ, Q337J1_ORYSJ, Q65XH1_ORYSJ, Q6AT30_ORYSJ, Q6K3A8_ORYSJ, Q6Z3F8_ORYSJ, Q6ZLF0_ORYSJ, Q75KN8_ORYSJ, Q7Y1L1_ORYSJ, Q84LH7_ORYSJ
Golgi transport complex, and Regulation of cytokine production: A0A0P0V8W3, A0A0P0WZV8, A0A0P0XZ20, Q0DTU0_ORYSJ, Q2QP91_ORYSJ, Q65XH1_ORYSJ, Q6AT30_ORYSJ, Q6K3A8_ORYSJ, Q6ZLF0_ORYSJ, Q75KN8_ORYSJ, Q84LH7_ORYSJ
Golgi transport complex: A0A0P0V8W3, A0A0P0WZV8, Q0DTU0_ORYSJ, Q65XH1_ORYSJ, Q84LH7_ORYSJ
GARP complex: A0A0N7KE95, A0A0P0W7J0, Q0DNR9_ORYSJ, Q336V4_ORYSJ, Q337J1_ORYSJ
